L-proline biosynthesis in Vibrio ishigakensis

Class: Amino-acid biosynthesis. Proteins placed by automatic annotation (unreviewed entries).

Sub-pathway: L-glutamate 5-semialdehyde from L-glutamate
Step 1 of 2: glutamate 5-kinase (EC 2.7.2.11). Genes: proB (JCM19231_2371, A0A0B8NYF2)
  L-glutamate + ATP = L-glutamyl 5-phosphate + ADP [RHEA:14877]
Step 2 of 2: glutamate-5-semialdehyde dehydrogenase (EC 1.2.1.41). Genes: proA (JCM19231_2370, A0A0B8NXE9)
  L-glutamate 5-semialdehyde + phosphate + NADP(+) = L-glutamyl 5-phosphate + NADPH + H(+) [RHEA:19541]
